# Lipid metabolism > glycerolipid biosynthesis > phosphatidylethanolamine > extramitochondrial phosphatidylserine decarboxylation pathway

Organism: Arabidopsis thaliana
Source: MapMan bin assignment (PLAZA 5.0)

Lipid metabolism > glycerolipid biosynthesis > phosphatidylethanolamine > extramitochondrial phosphatidylserine decarboxylation pathway > phosphatidylserine decarboxylase (2):
PSD2, PSD3

Identifier: 5.2.4.2
Parent bin: Lipid metabolism > glycerolipid biosynthesis > phosphatidylethanolamine
Child terms with annotated genes: Lipid metabolism > glycerolipid biosynthesis > phosphatidylethanolamine > extramitochondrial phosphatidylserine decarboxylation pathway > phosphatidylserine decarboxylase (2)
